Glycolate biosynthesis in Bordetella trematum

Class: Organic acid metabolism. Proteins placed by automatic annotation (unreviewed entries).

Sub-pathway: glycolate from 2-phosphoglycolate
Step 1 of 1: phosphoglycolate phosphatase (EC 3.1.3.18). Genes: cbbzC (SAMEA3906487_00950, A0A157MAZ5)
  2-phosphoglycolate + H2O = glycolate + phosphate [RHEA:14369]
